XMP biosynthesis via de novo pathway in Desulfobacca acetoxidans DSM 11109

Class: Purine metabolism. Proteins placed by automatic annotation (unreviewed entries).

Sub-pathway: XMP from IMP
Step 1 of 1: IMP dehydrogenase (EC 1.1.1.205). Genes: guaB (Desac_0657, F2NGC6)
  IMP + NAD(+) + H2O = XMP + NADH + H(+) [RHEA:11708]
